Benzoate degradation - Enterobacter soli
KEGG pathway eas00362
Organism: Enterobacter soli (Prokaryotes > Bacteria > Enterobacteria > Enterobacter)
Projected from a reference pathway through KEGG orthologs, so not all of it need apply to this organism.
Class: Metabolism > Xenobiotics biodegradation and metabolism

[Catechol ortho-cleavage, catechol => 3-oxoadipate (module M00568, complete in this genome)]
1. Catechol => cis,cis-Muconate. Catechol + Oxygen <=> cis,cis-Muconate (R00817, EC 1.13.11.1). Catalysed by catechol 1,2-dioxygenase: Entas_2468.
2. cis,cis-Muconate <=> (S)-5-Oxo-2,5-dihydrofuran-2-acetate (R06989, EC 5.5.1.1). Catalysed by muconate cycloisomerase: Entas_2470.
3. (S)-5-Oxo-2,5-dihydrofuran-2-acetate <=> 2-Oxo-2,3-dihydrofuran-5-acetate (R06990, EC 5.3.3.4). Catalysed by muconolactone D-isomerase: Entas_2469.
4. 2-Oxo-2,3-dihydrofuran-5-acetate => 3-Oxoadipate. 2-Oxo-2,3-dihydrofuran-5-acetate + H2O <=> 3-Oxoadipate (R02991, EC 3.1.1.24). Catalysed by 3-oxoadipate enol-lactonase: Entas_2471.

[Further reactions]
Cyclohexane-1-carboxylate => trans-4-Hydroxycyclohexanecarboxylate. Cyclohexane-1-carboxylate + 2 Reduced ferredoxin + Oxygen + 2 H+ <=> trans-4-Hydroxycyclohexanecarboxylate + 2 Oxidized ferredoxin + H2O (R13327, EC 1.14.15.40). Catalysed by ferredoxin, 2Fe-2S: Entas_3251.
2-Hydroxymuconate <=> gamma-Oxalocrotonate (R03966, EC 5.3.2.6). Catalysed by 4-oxalocrotonate tautomerase: Entas_2269.
3-Oxoadipate => 3-Oxoadipyl-CoA. Succinyl-CoA + 3-Oxoadipate <=> Succinate + 3-Oxoadipyl-CoA (R02990, EC 2.8.3.6). Catalysed by 3-oxoadipate CoA-transferase, alpha subunit: Entas_2473; 3-oxoadipate CoA-transferase, beta subunit: Entas_2472.
3-Oxoadipyl-CoA => Succinyl-CoA + Acetyl-CoA. Succinyl-CoA + Acetyl-CoA <=> CoA + 3-Oxoadipyl-CoA (R00829, EC 2.3.1.16). Catalysed by acetyl-CoA acyltransferase: Entas_3055, Entas_4233.
2-Carboxy-2,5-dihydro-5-oxofuran-2-acetate <=> 2-Oxo-2,3-dihydrofuran-5-acetate. 2-Carboxy-2,5-dihydro-5-oxofuran-2-acetate <=> 2-Oxo-2,3-dihydrofuran-5-acetate + CO2 (R03470, EC 4.1.1.44). Catalysed by 4-carboxymuconolactone decarboxylase: Entas_2453.
3-Hydroxypimeloyl-CoA => 3-Oxopimeloyl-CoA. 3-Hydroxypimeloyl-CoA + NAD+ <=> 3-Oxopimeloyl-CoA + NADH + H+ (R05305, EC 1.1.1.35). Catalysed by 3-hydroxyacyl-CoA dehydrogenase / enoyl-CoA hydratase / 3-hydroxybutyryl-CoA epimerase: Entas_3054; 3-hydroxyacyl-CoA dehydrogenase / enoyl-CoA hydratase / 3-hydroxybutyryl-CoA epimerase / enoyl-CoA isomerase: Entas_4232.
3-Oxopimeloyl-CoA => Glutaryl-CoA. 3-Oxopimeloyl-CoA + CoA <=> Glutaryl-CoA + Acetyl-CoA (R05586, EC 2.3.1.16). Catalysed by acetyl-CoA acyltransferase: Entas_3055, Entas_4233.
Crotonoyl-CoA => (S)-3-Hydroxybutanoyl-CoA. (S)-3-Hydroxybutanoyl-CoA <=> Crotonoyl-CoA + H2O (R03026, EC 4.2.1.17). Catalysed by enoyl-CoA hydratase: Entas_2031; 3-hydroxyacyl-CoA dehydrogenase / enoyl-CoA hydratase / 3-hydroxybutyryl-CoA epimerase: Entas_3054; 3-hydroxyacyl-CoA dehydrogenase / enoyl-CoA hydratase / 3-hydroxybutyryl-CoA epimerase / enoyl-CoA isomerase: Entas_4232.
(S)-3-Hydroxybutanoyl-CoA => Acetoacetyl-CoA. (S)-3-Hydroxybutanoyl-CoA + NADP+ <=> Acetoacetyl-CoA + NADPH + H+ (R01976, EC 1.1.1.157). Catalysed by 3-hydroxybutyryl-CoA dehydrogenase: Entas_2033.
Acetoacetyl-CoA => Acetyl-CoA. 2 Acetyl-CoA <=> CoA + Acetoacetyl-CoA (R00238, EC 2.3.1.16, 2.3.1.9). Catalysed by acetyl-CoA C-acetyltransferase: Entas_3549; acetyl-CoA acyltransferase: Entas_3055, Entas_4233.

[Modules complete in this genome]
Catechol ortho-cleavage, catechol => 3-oxoadipate (M00568)
